L-valine biosynthesis in Blastomyces parvus

Class: Amino-acid biosynthesis. Proteins placed by automatic annotation (unreviewed entries).

Sub-pathway: L-valine from pyruvate
Step 1 of 4: acetolactate synthase (EC 2.2.1.6). Genes: GX51_00210 (A0A2B7XNW6)
  2 pyruvate + H(+) = (2S)-2-acetolactate + CO2 [RHEA:25249]
Step 2 of 4: ketol-acid reductoisomerase (NADP(+)) (EC 1.1.1.86); ketol-acid reductoisomerase [NAD(P)(+)] (EC 1.1.1.383). Genes: GX51_05840 (A0A2B7WV18)
  (2R)-2,3-dihydroxy-3-methylbutanoate + NADP(+) = (2S)-2-acetolactate + NADPH + H(+) [RHEA:22068]
  (2R,3R)-2,3-dihydroxy-3-methylpentanoate + NADP(+) = (S)-2-ethyl-2-hydroxy-3-oxobutanoate + NADPH + H(+) [RHEA:13493]
Step 3 of 4: dihydroxy-acid dehydratase (EC 4.2.1.9). Genes: GX51_07649 (A0A2B7WJL4)
  (2R)-2,3-dihydroxy-3-methylbutanoate = 3-methyl-2-oxobutanoate + H2O [RHEA:24809]
  (2R,3R)-2,3-dihydroxy-3-methylpentanoate = (S)-3-methyl-2-oxopentanoate + H2O [RHEA:27694]
Step 3 of 4: dihydroxy-acid dehydratase (EC 4.2.1.9). Genes: GX51_00715 (A0A2B7XKG0)
  (2R,3R)-2,3-dihydroxy-3-methylpentanoate = (S)-3-methyl-2-oxopentanoate + H2O [RHEA:27694]
  (2R)-2,3-dihydroxy-3-methylbutanoate = 3-methyl-2-oxobutanoate + H2O [RHEA:24809]

Not placed at a step:
Other members. Genes: GX51_01579 (A0A2B7XG36)
